# External stimuli response > light > red/far red light > PHY-A translocation regulator (FHY1/FHL)

Organism: Quercus lobata
Source: MapMan bin assignment (PLAZA 5.0)

Genes assigned to this bin (1):
- LOC115952427 (protein FAR-RED ELONGATED HYPOCOTYL 1-like)

Identifier: 26.1.1.2
Parent bin: External stimuli response > light > red/far red light
